Organism: Polynucleobacter victoriensis. Proteins placed by automatic annotation (unreviewed entries).

Sub-pathway: thiamine diphosphate from thiamine phosphate
Step 1 of 1: thiamine-phosphate kinase (EC 2.7.4.16). Genes: thiL (SAMN06295916_0671, A0A212T8Q7)
  thiamine phosphate + ATP = thiamine diphosphate + ADP [RHEA:15913]

Pathway: thiamine diphosphate biosynthesis (cofactor biosynthesis) in Polynucleobacter victoriensis.
